Peptidoglycan biosynthesis in Macrococcus epidermidis

Class: Cell wall biogenesis. Proteins placed by automatic annotation (unreviewed entries).

Member: D-alanine--D-alanine ligase (EC 6.3.2.4). Genes: ddl (BHU61_10415, A0A327ZT25)
  2 D-alanine + ATP = D-alanyl-D-alanine + ADP + phosphate + H(+) [RHEA:11224]
Member: UDP-N-acetylmuramate dehydrogenase (EC 1.3.1.98). Genes: murB (BHU61_01295, A0A327ZUN6)
  UDP-N-acetyl-alpha-D-muramate + NADP(+) = UDP-N-acetyl-3-O-(1-carboxyvinyl)-alpha-D-glucosamine + NADPH + H(+) [RHEA:12248]
Member: glutamate racemase (EC 5.1.1.3). Genes: murI (BHU61_05945, A0A327ZX56)
  L-glutamate = D-glutamate [RHEA:12813]
Member: UDP-N-acetylmuramoyl-L-alanine--D-glutamate ligase (EC 6.3.2.9). Genes: murD (BHU61_02715, A0A327ZVE7)
  UDP-N-acetyl-alpha-D-muramoyl-L-alanine + D-glutamate + ATP = UDP-N-acetyl-alpha-D-muramoyl-L-alanyl-D-glutamate + ADP + phosphate + H(+) [RHEA:16429]
Member: UDP-N-acetylmuramoyl-L-alanyl-D-glutamate--L-lysine ligase (EC 6.3.2.7). Genes: murE (BHU61_02100, A0A327ZVK4)
  UDP-N-acetyl-alpha-D-muramoyl-L-alanyl-D-glutamate + L-lysine + ATP = UDP-N-acetyl-alpha-D-muramoyl-L-alanyl-gamma-D-glutamyl-L-lysine + ADP + phosphate + H(+) [RHEA:17969]
Member: UDP-N-acetylglucosamine 1-carboxyvinyltransferase (EC 2.5.1.7). Genes: murA (BHU61_10215, A0A327ZP46), murA (BHU61_10340, A0A327ZRI5)
  phosphoenolpyruvate + UDP-N-acetyl-alpha-D-glucosamine = UDP-N-acetyl-3-O-(1-carboxyvinyl)-alpha-D-glucosamine + phosphate [RHEA:18681]
Member: UDP-N-acetylmuramoyl-tripeptide--D-alanyl-D-alanine ligase (EC 6.3.2.10). Genes: murF (BHU61_10420, A0A327ZPK5)
  D-alanyl-D-alanine + UDP-N-acetyl-alpha-D-muramoyl-L-alanyl-gamma-D-glutamyl-meso-2,6-diaminopimelate + ATP = UDP-N-acetyl-alpha-D-muramoyl-L-alanyl-gamma-D-glutamyl-meso-2,6-diaminopimeloyl-D-alanyl-D-alanine + ADP + phosphate + H(+) [RHEA:28374]
Member: phospho-N-acetylmuramoyl-pentapeptide-transferase (EC 2.7.8.13). Genes: mraY (BHU61_02710, A0A327ZVX2)
  UDP-N-acetyl-alpha-D-muramoyl-L-alanyl-gamma-D-glutamyl-meso-2,6-diaminopimeloyl-D-alanyl-D-alanine + di-trans,octa-cis-undecaprenyl phosphate = di-trans,octa-cis-undecaprenyl diphospho-N-acetyl-alpha-D-muramoyl-L-alanyl-D-glutamyl-meso-2,6-diaminopimeloyl-D-alanyl-D-alanine + UMP [RHEA:28386]
Member: undecaprenyldiphospho-muramoylpentapeptide beta-N-acetylglucosaminyltransferase (EC 2.4.1.227). Genes: murG (BHU61_04450, A0A327ZXA6)
  di-trans,octa-cis-undecaprenyl diphospho-N-acetyl-alpha-D-muramoyl-L-alanyl-D-glutamyl-meso-2,6-diaminopimeloyl-D-alanyl-D-alanine + UDP-N-acetyl-alpha-D-glucosamine = di-trans,octa-cis-undecaprenyl diphospho-[N-acetyl-alpha-D-glucosaminyl-(1->4)]-N-acetyl-alpha-D-muramoyl-L-alanyl-D-glutamyl-meso-2,6-diaminopimeloyl-D-alanyl-D-alanine + UDP + H(+) [RHEA:31227]
Member: lipid II isoglutaminyl synthase (glutamine-hydrolyzing) (EC 6.3.5.13); glutaminase (EC 3.5.1.2). Genes: gatD (BHU61_07515, A0A327ZVV3)
  beta-D-GlcNAc-(1->4)-Mur2Ac(oyl-L-Ala-gamma-D-Glu-L-Lys-D-Ala-D-Ala)-di-trans,octa-cis-undecaprenyl diphosphate + L-glutamine + ATP + H2O = beta-D-GlcNAc-(1->4)-Mur2Ac(oyl-L-Ala-D-isoglutaminyl-L-Lys-D-Ala-D-Ala)-di-trans,octa-cis-undecaprenyl diphosphate + L-glutamate + ADP + phosphate + H(+) [RHEA:57928]
  L-glutamine + H2O = L-glutamate + NH4(+) [RHEA:15889]
Member: lipid II isoglutaminyl synthase (glutamine-hydrolyzing) (EC 6.3.5.13). Genes: murT (BHU61_07510, A0A327ZSN5)
  beta-D-GlcNAc-(1->4)-Mur2Ac(oyl-L-Ala-gamma-D-Glu-L-Lys-D-Ala-D-Ala)-di-trans,octa-cis-undecaprenyl diphosphate + L-glutamine + ATP + H2O = beta-D-GlcNAc-(1->4)-Mur2Ac(oyl-L-Ala-D-isoglutaminyl-L-Lys-D-Ala-D-Ala)-di-trans,octa-cis-undecaprenyl diphosphate + L-glutamate + ADP + phosphate + H(+) [RHEA:57928]
  beta-D-GlcNAc-(1->4)-Mur2Ac(oyl-L-Ala-gamma-D-Glu-L-Lys-D-Ala-D-Ala)-di-trans,octa-cis-undecaprenyl diphosphate + ATP = beta-D-GlcNAc-(1->4)-Mur2Ac(oyl-L-Ala-gamma-D-O-P-Glu-L-Lys-D-Ala-D-Ala)-di-trans,octa-cis-undecaprenyl diphosphate + ADP [RHEA:59488]
  beta-D-GlcNAc-(1->4)-Mur2Ac(oyl-L-Ala-gamma-D-O-P-Glu-L-Lys-D-Ala-D-Ala)-di-trans,octa-cis-undecaprenyl diphosphate + NH4(+) = beta-D-GlcNAc-(1->4)-Mur2Ac(oyl-L-Ala-D-isoglutaminyl-L-Lys-D-Ala-D-Ala)-di-trans,octa-cis-undecaprenyl diphosphate + phosphate + H(+) [RHEA:57932]
